Lipopolysaccharide biosynthesis in unclassified Gemmiger (metagenomic species pangenome msp_0407)
Subsystem of Gut microbiome atlas model msp_0407, a genome-scale metabolic model of unclassified Gemmiger (metagenomic species pangenome msp_0407). It holds 5 reactions.
The model file names no subsystems; reactions are grouped by the subsystem or pathway that their identifiers have in BiGG, VMH, KEGG or MetaCyc, so a group may be only a fragment of its pathway.

1. 2-Dehydro-3-deoxy-D-octonate-8-phosphate, EC 2.5.1.55, 4.1.2.16
   H2O + Phosphoenolpyruvate + D-Arabinose5-phosphate → Phosphate + H+ + 3-Deoxy-D-manno-octulosonate8-phosphate  (cytosol)

2. 3-Deoxy-D-manno-octulosonate-8-phosphate 8-phosphohydrolase, EC 3.1.3.45
   H2O + 3-Deoxy-D-manno-octulosonate8-phosphate → Phosphate + H+ + KDO  (cytosol)

3. CTP:3-deoxy-D-manno-octulosonate cytidylyltransferase, EC 2.7.7.38
   CTP + KDO → PPi + CMP-KDO  (cytosol)

4. 3-deoxy-D-manno-octulosonic acid transferase, EC 2.-.-.-
   CMP-KDO + Lipid IV(A) ⇌ CMP + KDO-lipid IV(A)  (cytosol)

5. 3-deoxy-D-manno-octulosonic acid transferase, EC 2.-.-.-
   CMP-KDO + KDO-lipid IV(A) ⇌ CMP + kdo2-lipid iva  (cytosol)